superpathway of chorismate metabolism in Aeromonas bestiarum
Subsystem of Aeromonas_bestiarum_S14_bc14__testmultiplegenomes_RAST_fbamodel_SEED_model (TheMEMOLab/SalmonMicrobialGenomeAtlas_SMGA), a genome-scale metabolic model of Aeromonas bestiarum. It holds 5 reactions and 4 genes.
The model file names no subsystems; reactions are grouped by the subsystem or pathway that their identifiers have in BiGG, VMH, KEGG or MetaCyc, so a group may be only a fragment of its pathway.

1. 1,4-dihydroxy-2-naphthoate octaprenyltransferase, EC 2.5.1.74
   1-4-Dihydroxy-2-naphthoate + Farnesylfarnesylgeraniol => CO2 + PPi + 2-Demethylmenaquinol 8  (cytosol_0)
   Genes: Aeromonas_bestiarum_S14_bc14__testmultiplegenomes.RAST.CDS.1035

2. S-adenosylmethione:2-demthylmenaquinole methyltransferase (menaquinone 8), EC 2.1.1.163
   S-Adenosyl-L-methionine + 2-Demethylmenaquinol 8 <=> S-Adenosyl-homocysteine + H+ + Menaquinol 8  (cytosol_0)
   Genes: Aeromonas_bestiarum_S14_bc14__testmultiplegenomes.RAST.CDS.530

3. 5 demethylubiquinone 8 methyltransferase, EC 2.1.1.64
   S-Adenosyl-L-methionine + 2-Octaprenyl-3-methyl-5-hydroxy-6-methoxy-1,4-benzoquinol <=> S-Adenosyl-homocysteine + H+ + Ubiquinol-8  (cytosol_0)
   Genes: Aeromonas_bestiarum_S14_bc14__testmultiplegenomes.RAST.CDS.2925

4. 2-Octaprenyl-6-methoxy-benzoquinol methylase, EC 2.1.1.201
   S-Adenosyl-L-methionine + 2-Octaprenyl-6-methoxy-1,4-benzoquinol <=> S-Adenosyl-homocysteine + H+ + 2-Octaprenyl3-methyl-6-methoxy- 1,4-benzoquinol  (cytosol_0)
   Genes: Aeromonas_bestiarum_S14_bc14__testmultiplegenomes.RAST.CDS.530

5. GTP 7,8-8,9-dihydrolase, EC 3.5.4.16
   H2O + GTP => Formate + H+ + 7,8-Dihydroneopterin 3'-triphosphate  (cytosol_0)
   Genes: Aeromonas_bestiarum_S14_bc14__testmultiplegenomes.RAST.CDS.2261